Base excision repair - Larimichthys crocea (large yellow croaker)
KEGG pathway lco03410
Organism: Larimichthys crocea (large yellow croaker) (Eukaryotes > Animals > Fishes > other Teleostei)
Derived from the reference map by orthology, which does not show that the pathway is active here.
Class: Genetic Information Processing > Replication and repair

[Genes]
- pole (104921249): DNA polymerase epsilon catalytic subunit A [K02324; EC 2.7.7.7]
- pole2 (104932867): DNA polymerase epsilon subunit 2 isoform X1 [K02325; EC 2.7.7.7]
- pole3 (104937791): DNA polymerase epsilon subunit 3 [K02326; EC 2.7.7.7]
- pold1 (104930344): DNA polymerase delta catalytic subunit [K02327; EC 2.7.7.7]
- pold2 (104930658): DNA polymerase delta subunit 2 [K02328]
- polb (104921658): DNA polymerase beta [K02330; EC 2.7.7.7, 4.2.99.-]
- polg (104925275): DNA polymerase subunit gamma-1 [K02332; EC 2.7.7.7]
- polg2 (104932973): DNA polymerase subunit gamma-2, mitochondrial isoform X1 [K02333]
- pold3 (104934997): DNA polymerase delta subunit 3 isoform X1 [K03504]
- pold4 (104937878): DNA polymerase delta subunit 4 [K03505]
- pole4 (104930480): DNA polymerase epsilon subunit 4 [K03506; EC 2.7.7.7]
- poll (104921617): DNA polymerase lambda isoform X2 [K03512; EC 2.7.7.7, 4.2.99.-]
- mutyh (104918488): adenine DNA glycosylase isoform X1 [K03575; EC 3.2.2.31]
- unga (104937259): uracil-DNA glycosylase [K03648; EC 3.2.2.27]
- mpg (104918695): DNA-3-methyladenine glycosylase [K03652; EC 3.2.2.21]
- ogg1 (104927900): N-glycosylase/DNA lyase [K03660; EC 3.2.2.-, 4.2.99.18]
- 104920901: probable flap endonuclease 1 homolog [K04799; EC 3.1.-.-]
- fen1 (104927531): flap endonuclease 1 [K04799; EC 3.1.-.-]
- pcna (104921638): proliferating cell nuclear antigen [K04802]
- 104926997: poly(ADP-ribose) glycohydrolase isoform X1 [K07759; EC 3.2.1.143]
- parga (104930365): poly(ADP-ribose) glycohydrolase isoform X1 [K07759; EC 3.2.1.143]
- pargl (104934130): poly(ADP-ribose) glycohydrolase isoform X1 [K07759; EC 3.2.1.143]
- pnkp (104930443): bifunctional polynucleotide phosphatase/kinase isoform X1 [K08073; EC 3.1.3.32, 2.7.1.78]
- neil1 (104924339): endonuclease 8-like 1 [K10567; EC 3.2.2.-, 4.2.99.18]
- neil3 (104917917): endonuclease 8-like 3 [K10569; EC 3.2.2.-, 4.2.99.18]
- lig1 (104926552): DNA ligase 1 [K10747; EC 6.5.1.1, 6.5.1.6, 6.5.1.7]
- rfc1 (104927676): replication factor C subunit 1 [K10754]
- rfc4 (104925468): replication factor C subunit 4 [K10755]
- rfc2 (104938028): replication factor C subunit 2 [K10755]
- rfc5 (104920669): replication factor C subunit 5 [K10756]
- rfc3 (104928210): replication factor C subunit 3 [K10756]
- si:ch211-141o9.10 (104918894): uncharacterized protein LOC104918894 [K10771; EC 3.1.11.2]
- apex1 (104922656): DNA-(apurinic or apyrimidinic site) lyase [K10771; EC 3.1.11.2]
- nthl1 (104927846): endonuclease III-like protein 1 isoform X1 [K10773; EC 3.2.2.-, 4.2.99.18]
- lig3 (109136710): DNA ligase 3 [K10776; EC 6.5.1.1]
- parp4 (104928681): poly [ADP-ribose] polymerase 4 isoform X2 [K10798; EC 2.4.2.-]
- parp3 (104930484): poly [ADP-ribose] polymerase 3 [K10798; EC 2.4.2.-]
- parp2 (104935025): poly [ADP-ribose] polymerase 2 [K10798, K28005; EC 2.4.2.-, 2.4.2.30]
- smug1 (104929056): single-strand selective monofunctional uracil DNA glycosylase [K10800; EC 3.2.2.-]
- mbd4 (104940237): methyl-CpG-binding domain protein 4 isoform X1 [K10801; EC 3.2.2.-]
- hmgb1a (104939928): high mobility group protein B1 [K10802]
- xrcc1 (104930278): DNA-repair protein XRCC1 [K10803]
- tdp1 (104920050): tyrosyl-DNA phosphodiesterase 1 [K10862; EC 3.1.4.-]
- aptx (104930177): aprataxin isoform X1 [K10863; EC 3.6.1.70, 3.6.1.71, 3.6.1.72]
- adprs (104935200): poly(ADP-ribose) glycohydrolase ARH3 [K11687; EC 3.2.1.143]
- tdg.1 (104937569): G/T mismatch-specific thymine DNA glycosylase isoform X1 [K20813; EC 3.2.2.29]
- tdg.2 (104937575): G/T mismatch-specific thymine DNA glycosylase isoform X2 [K20813; EC 3.2.2.29]
- parp1 (104921986): poly [ADP-ribose] polymerase 1 [K24070; EC 2.4.2.30]
